One subsystem of 2763061.3 (emmamglass/ProbioticsAndWomensHealth), a genome-scale metabolic model of Roseburia lenta: 3 reactions and 1 gene.
The model file names no subsystems; reactions are grouped by the subsystem or pathway that their identifiers have in BiGG, VMH, KEGG or MetaCyc, so a group may be only a fragment of its pathway.
The model names genes by KEGG entries, such as fpa:FPR_04960. These are probably homologs, not this organism's own genes.

1. rxn07804, EC 1.-.-.-
   Trinitrotoluene + 2 NADPH + 2 H+ <=> 4-Hydroxylamino-2,6-dinitrotoluene + H2O + 2 NADP  (cytosol)
   Genes: fpa:FPR_04960

2. rxn07807, EC 1.-.-.-
   2 NADH + 2 H+ + Trinitrotoluene <=> H2O + 2 NAD + 4-Hydroxylamino-2,6-dinitrotoluene  (cytosol)
   Genes: fpa:FPR_04960

3. rxn07832, EC 1.-.-.-
   2 NADH + 2 H+ + Trinitrotoluene <=> 2-Hydroxylamino-4,6-dinitrotoluene + H2O + 2 NAD  (cytosol)
   Genes: fpa:FPR_04960

Subsystem: Nitrotoluene degradation